Pathway: Biotin metabolism - Ectobacillus sp. JY-23
KEGG pathway ecto00780
Organism: Ectobacillus sp. JY-23 (Prokaryotes > Bacteria > Bacilli > Ectobacillus)
The steps and any description are KEGG's general ones. This genome's genes are matched to them by orthology.
Class: Metabolism > Metabolism of cofactors and vitamins

[Pimeloyl-ACP biosynthesis, BioC-BioH pathway, malonyl-ACP => pimeloyl-ACP (module M00572, complete in this genome)]
1) Malonyl-[acyl-carrier protein] => Malonyl-[acp] methyl ester. S-Adenosyl-L-methionine + Malonyl-[acyl-carrier protein] <=> S-Adenosyl-L-homocysteine + Malonyl-[acp] methyl ester (R09543, EC 2.1.1.197). Catalysed by malonyl-CoA O-methyltransferase: bioC (MUG87_07205).
2) Malonyl-[acp] methyl ester => 3-Ketoglutaryl-[acp] methyl ester. Malonyl-[acp] methyl ester + Malonyl-[acyl-carrier protein] <=> 3-Ketoglutaryl-[acp] methyl ester + CO2 + Acyl-carrier protein (R10115, EC 2.3.1.179). Catalysed by 3-oxoacyl-[acyl-carrier-protein] synthase II: fabF (MUG87_17110).
3) 3-Ketoglutaryl-[acp] methyl ester => 3-Hydroxyglutaryl-[acp] methyl ester. 3-Ketoglutaryl-[acp] methyl ester + NADPH + H+ <=> 3-Hydroxyglutaryl-[acp] methyl ester + NADP+ (R10116, EC 1.1.1.100). Catalysed by 3-oxoacyl-[acyl-carrier protein] reductase: MUG87_01085, MUG87_05670, fabG (MUG87_06005), MUG87_09485.
4) 3-Hydroxyglutaryl-[acp] methyl ester => Enoylglutaryl-[acp] methyl ester. 3-Hydroxyglutaryl-[acp] methyl ester <=> Enoylglutaryl-[acp] methyl ester + H2O (R10117, EC 4.2.1.59). Catalysed by 3-hydroxyacyl-[acyl-carrier-protein] dehydratase: fabZ (MUG87_11310).
5) Enoylglutaryl-[acp] methyl ester => Glutaryl-[acp] methyl ester. Enoylglutaryl-[acp] methyl ester + NADPH + H+ <=> Glutaryl-[acp] methyl ester + NADP+ (R10118, EC 1.3.1.10). Catalysed by enoyl-[acyl-carrier protein] reductase I: fabI (MUG87_17270).
6) Glutaryl-[acp] methyl ester => 3-Ketopimeloyl-[acp] methyl ester. Glutaryl-[acp] methyl ester + Malonyl-[acyl-carrier protein] <=> 3-Ketopimeloyl-[acp] methyl ester + CO2 + Acyl-carrier protein (R10119, EC 2.3.1.179). Catalysed by 3-oxoacyl-[acyl-carrier-protein] synthase II: fabF.
7) 3-Ketopimeloyl-[acp] methyl ester => 3-Hydroxypimeloyl-[acp] methyl ester. 3-Ketopimeloyl-[acp] methyl ester + NADPH + H+ <=> 3-Hydroxypimeloyl-[acp] methyl ester + NADP+ (R10120, EC 1.1.1.100). Catalysed by 3-oxoacyl-[acyl-carrier protein] reductase: MUG87_01085, MUG87_05670, fabG, MUG87_09485.
8) 3-Hydroxypimeloyl-[acp] methyl ester => Enoylpimeloyl-[acp] methyl ester. 3-Hydroxypimeloyl-[acp] methyl ester <=> Enoylpimeloyl-[acp] methyl ester + H2O (R10121, EC 4.2.1.59). Catalysed by 3-hydroxyacyl-[acyl-carrier-protein] dehydratase: fabZ.
9) Enoylpimeloyl-[acp] methyl ester => Pimeloyl-[acyl-carrier protein] methyl ester. Enoylpimeloyl-[acp] methyl ester + NADPH + H+ <=> Pimeloyl-[acyl-carrier protein] methyl ester + NADP+ (R10122, EC 1.3.1.10). Catalysed by enoyl-[acyl-carrier protein] reductase I: fabI.
10) Pimeloyl-[acyl-carrier protein] methyl ester => Pimeloyl-[acyl-carrier protein]. Pimeloyl-[acyl-carrier protein] methyl ester + H2O <=> Pimeloyl-[acyl-carrier protein] + Methanol (R09725, EC 3.1.1.85). Catalysed by pimeloyl-[acyl-carrier protein] methyl ester esterase: MUG87_07210.

[Biotin biosynthesis, pimeloyl-ACP/CoA => biotin (module M00123, complete in this genome)]
1) Pimeloyl-[acyl-carrier protein] => 8-Amino-7-oxononanoate. Pimeloyl-[acyl-carrier protein] + L-Alanine <=> 8-Amino-7-oxononanoate + Acyl-carrier protein + CO2 (R10124, EC 2.3.1.47). Catalysed by 8-amino-7-oxononanoate synthase: bioF (MUG87_07215).
2) New starting compound: Pimeloyl-CoA => 8-Amino-7-oxononanoate. Pimeloyl-CoA + L-Alanine <=> 8-Amino-7-oxononanoate + CoA + CO2 (R03210, EC 2.3.1.47). Catalysed by 8-amino-7-oxononanoate synthase: bioF.
3) 8-Amino-7-oxononanoate => 7,8-Diaminononanoate. S-Adenosyl-L-methionine + 8-Amino-7-oxononanoate <=> S-Adenosyl-4-methylthio-2-oxobutanoate + 7,8-Diaminononanoate (R03231, EC 2.6.1.62). Catalysed by adenosylmethionine---8-amino-7-oxononanoate aminotransferase: bioA (MUG87_07225).
4) 7,8-Diaminononanoate => Dethiobiotin. ATP + 7,8-Diaminononanoate + CO2 <=> ADP + Orthophosphate + Dethiobiotin (R03182, EC 6.3.3.3). Catalysed by dethiobiotin synthetase: bioD (MUG87_07220).
5) Dethiobiotin => Biotin. Dethiobiotin + Sulfur donor + 2 S-Adenosyl-L-methionine + 2 e- + 2 H+ <=> Biotin + 2 L-Methionine + 2 5'-Deoxyadenosine (R01078, EC 2.8.1.6). Catalysed by biotin synthase: bioB (MUG87_07200).

[Further reactions]
  8-Amino-7-(carboxyamino)nonanoate => Dethiobiotin. 8-Amino-7-(carboxyamino)nonanoate + ATP <=> Dethiobiotin + ADP + Orthophosphate (R12934, EC 6.3.3.3). Catalysed by dethiobiotin synthetase: bioD.
  Biotin => Biotinyl-5'-AMP. ATP + Biotin <=> Diphosphate + Biotinyl-5'-AMP (R01074, EC 6.3.4.15). Catalysed by BirA family transcriptional regulator, biotin operon repressor / biotin---[acetyl-CoA-carboxylase] ligase: MUG87_04810.
  Biotinyl-5'-AMP => Holo-[carboxylase]. Biotinyl-5'-AMP + Apo-[carboxylase] <=> AMP + Holo-[carboxylase] (R05145, EC 6.3.4.15). Catalysed by BirA family transcriptional regulator, biotin operon repressor / biotin---[acetyl-CoA-carboxylase] ligase: MUG87_04810.

[Modules complete in this genome]
  Biotin biosynthesis, pimeloyl-ACP/CoA => biotin (M00123)
  Pimeloyl-ACP biosynthesis, BioC-BioH pathway, malonyl-ACP => pimeloyl-ACP (M00572)
